EMBL GEMs Anaplasma phagocytophilum str HZ: Transport, Outer Membrane
Organism: Anaplasma phagocytophilum str HZ
4 reactions and 1 gene.
The model file names no subsystems; reactions are grouped by the subsystem or pathway that their identifiers have in BiGG, VMH, KEGG or MetaCyc, so a group may be only a fragment of its pathway.

1. 4-Hydroxybenzoate transport (extracellular)
   4-Hydroxybenzoate [extracellular space] <-> 4-Hydroxybenzoate [periplasm]
   Genes: WP_011450469.1

2. Fe-enterobactin transport via ton system (extracellular)
   Fe-enterobactin [extracellular space] + H+ [periplasm] -> H+ [cytosol] + Fe-enterobactin [periplasm]

3. Salmochelin S4 Fe III transport via ton system extracellular
   H+ [periplasm] + Salmochelin-S4-Fe-III [extracellular space] -> H+ [cytosol] + Salmochelin-S4-Fe-III [periplasm]

4. Toluene  outer membrane porin transport
   Toluene [extracellular space] <-> Toluene [periplasm]
   Genes: WP_011450469.1